Organism: Zoysia japonica ssp. nagirizaki
Source: MapMan bin assignment (PLAZA 5.0)

Genes assigned to this bin (2):
- Zjn_sc00008.1.g09050.1.sm.mkhc
- Zjn_sc00018.1.g01430.1.sm.mkhc

MapMan bin: Cell wall organisation > cellulose > cellulose-hemicellulose network assembly > regulatory protein (CTL)
Identifier: 21.1.2.1
Parent bin: Cell wall organisation > cellulose > cellulose-hemicellulose network assembly
